1-deoxy-D-xylulose 5-phosphate biosynthesis in Lampropedia aestuarii

Class: Metabolic intermediate biosynthesis. Proteins placed by automatic annotation (unreviewed entries).

Sub-pathway: 1-deoxy-D-xylulose 5-phosphate from D-glyceraldehyde 3-phosphate and pyruvate
Step 1 of 1: 1-deoxy-D-xylulose-5-phosphate synthase (EC 2.2.1.7). Genes: dxs (E8K88_03265, A0A4S5BSN9)
  D-glyceraldehyde 3-phosphate + pyruvate + H(+) = 1-deoxy-D-xylulose 5-phosphate + CO2 [RHEA:12605]
